# Cornified envelope formation - Ochotona curzoniae (black-lipped pika)
KEGG pathway ocz04382
Organism: Ochotona curzoniae (black-lipped pika) (Eukaryotes > Animals > Mammals > Lagomorpha)
Projected from a reference pathway through KEGG orthologs, so not all of it need apply to this organism.
Class: Organismal Systems > Development and regeneration

[Interactions and regulation (reference wiring, genes placed by orthology)]
  Ultra-long-chain omega-hydroxy fatty acid binds the complex of KRT82 group (KRT82, KRT77, KRT5, KRT80, KRT84, KRT75, KRT74, KRT2, KRT1, KRT4, KRT79, KRT78, KRT8, 121154774 [KRT2], 121154783 [KRT2], 121154793 [KRT2], 121154821 [KRT2], 121155910 [KRT2], 121160197 [KRT2], 121162043 [KRT2], 121162048 [KRT2], 121162055 [KRT2], 121162065 [KRT2], 121162072 [KRT2], 121162108 [KRT2], 121162116 [KRT2], 121162130 [KRT2], 121162137 [KRT2], 121162182 [KRT2], 121167219 [KRT2], 121167220 [KRT2], 121167223 [KRT2], 121167224 [KRT2], 121167225 [KRT2], 121167226 [KRT2], 121167230 [KRT2], 121167238 [KRT2], 121167239 [KRT2], 121167240 [KRT2]) + DSG1 group (DSG1, DSG2, DSG3, DSG4).

[Genes]
  SPTLC1 (121145138): serine palmitoyltransferase [K00654; EC 2.3.1.50]
  SPTLC2 (121152938): serine palmitoyltransferase [K00654; EC 2.3.1.50]
  SPTLC3 (121157503): serine palmitoyltransferase [K00654; EC 2.3.1.50]
  UGCG (121172408): ceramide glucosyltransferase [K00720; EC 2.4.1.80]
  GBA1 (121168460): glucosylceramidase [K01201; EC 3.2.1.45]
  FURIN (121148542): (RefSeq) furin [K01349; EC 3.4.21.75]
  CAPN1 (121150169): calpain-1 [K01367; EC 3.4.22.52]
  PADI2 (121161532): protein-arginine deiminase [K01481; EC 3.5.3.15]
  PADI3 (121161534): protein-arginine deiminase [K01481; EC 3.5.3.15]
  PADI6 (121161535): protein-arginine deiminase [K01481; EC 3.5.3.15]
  PADI1 (121161537): protein-arginine deiminase [K01481; EC 3.5.3.15]
  HAL (121156703): histidine ammonia-lyase [K01745; EC 4.3.1.3]
  PPP2R1B (121154103): (RefSeq) serine/threonine-protein phosphatase 2A 65 kDa regulatory subunit A beta isoform isoform X1 [K03456]
  PPP2R1A (121154920): (RefSeq) serine/threonine-protein phosphatase 2A 65 kDa regulatory subunit A alpha isoform [K03456]
  PPP2R2C (121146483): (RefSeq) protein phosphatase 2, regulatory subunit B, gamma isoform X1 [K04354]
  PPP2R2A (121146670): (RefSeq) serine/threonine-protein phosphatase 2A 55 kDa regulatory subunit B alpha isoform isoform X1 [K04354]
  PPP2R2B (121168142): (RefSeq) serine/threonine-protein phosphatase 2A 55 kDa regulatory subunit B beta isoform isoform X1 [K04354]
  PPP2CA (121150686): (RefSeq) serine/threonine-protein phosphatase 2A catalytic subunit alpha isoform [K04382; EC 3.1.3.16]
  PPP2CB (121165550): (RefSeq) serine/threonine-protein phosphatase 2A catalytic subunit beta isoform [K04382; EC 3.1.3.16]
  CASP14 (121163146): caspase 14 [K04401; EC 3.4.22.-]
  KDSR (121159716): 3-dehydrosphinganine reductase [K04708; EC 1.1.1.102]
  TGM3 (121157227): transglutaminase 3 [K05620; EC 2.3.2.13]
  TGM5 (121148752): transglutaminase 5 [K05622; EC 2.3.2.13]
  ABCA12 (121160528): ATP-binding cassette, subfamily A (ABC1), member 12 [K05646]
  CLDN12 (121145723): (RefSeq) claudin-12 [K06087]
  CLDN18 (121145900): (RefSeq) claudin-18 isoform X1 [K06087]
  CLDN20 (121146213): (RefSeq) claudin-20 [K06087]
  CLDN24 (121146642): (RefSeq) putative claudin-24 [K06087]
  121146706: claudin-22-like [K06087]
  CLDN23 (121146867): (RefSeq) claudin-23 [K06087]
  CLDN4 (121151932): (RefSeq) claudin-4 [K06087]
  CLDN3 (121151933): (RefSeq) claudin-3 [K06087]
  CLDN15 (121151952): (RefSeq) claudin-15 [K06087]
  121152055: claudin-6 [K06087]
  121152056: claudin-9 [K06087]
  CLDN19 (121152394): (RefSeq) claudin-19 isoform X1 [K06087]
  CLDN25 (121153980): (RefSeq) putative claudin-25 [K06087]
  CLDN17 (121156648): (RefSeq) claudin-17 [K06087]
  CLDN8 (121156887): (RefSeq) claudin-8 [K06087]
  CLDN14 (121156916): (RefSeq) claudin-14 [K06087]
  CLDN10 (121163614): (RefSeq) claudin-10 isoform X1 [K06087]
  121167897: claudin-9 [K06087]
  121167920: claudin-6 [K06087]
  121167983: claudin-3 [K06087]
  CLDN2 (121169370): (RefSeq) claudin-2 [K06087]
  CLDN7 (121170510): (RefSeq) claudin-7 [K06087]
  CLDN11 (121171303): (RefSeq) claudin-11 [K06087]
  CLDN1 (121171311): (RefSeq) claudin-1 [K06087]
  CLDN16 (121171347): (RefSeq) LOW QUALITY PROTEIN: claudin-16 [K06087]
  CLDN5 (121172049): (RefSeq) claudin-5 [K06087]
  OCLN (121155640): occludin [K06088]
  COL4A4 (121158157): (RefSeq) collagen alpha-4(IV) chain [K06237]
  COL4A3 (121158158): (RefSeq) collagen alpha-3(IV) chain [K06237]
  COL4A1 (121163468): (RefSeq) collagen alpha-1(IV) chain [K06237]
  COL4A2 (121163757): (RefSeq) collagen alpha-2(IV) chain [K06237]
  121168088: collagen alpha-4(IV) chain-like [K06237]
  COL4A5 (121169268): (RefSeq) collagen alpha-5(IV) chain isoform X1 [K06237]
  COL4A6 (121169505): (RefSeq) collagen alpha-6(IV) chain [K06237]
  LAMA3 (121159528): laminin, alpha 3/5 [K06240]
  LAMA5 (121161650): laminin, alpha 3/5 [K06240]
  LAMB3 (121159860): laminin, beta 3 [K06244]
  ITGA6 (121150665): (RefSeq) integrin alpha-6 isoform X1 [K06485]
  ITGB4 (121162564): (RefSeq) integrin beta-4 isoform X1 [K06525]
  DSG1 (121159531): desmoglein 1 [K07596]
  DSG2 (121159494): desmoglein 2 [K07597]
  DSG3 (121159530): desmoglein 3 [K07598]
  DSG4 (121159495): desmoglein 4 [K07599]
  DSC1 (121159533): desmocollin 1 [K07600]
  COL17A1 (121164378): collagen type XVII alpha [K07603]
  KRT18 (121162218): (RefSeq) keratin, type I cytoskeletal 18 [K07604]
  121169662: keratin, type I cytoskeletal 15 isoform X1 [K07604]
  121169663: keratin, type I cytoskeletal 14 isoform X1 [K07604]
  KRT17 (121169664): (RefSeq) keratin, type I cytoskeletal 17 isoform X1 [K07604]
  121169665: keratin, type I cytoskeletal 13 [K07604]
  121169666: keratin, type I cytoskeletal 16 isoform X1 [K07604]
  121169678: keratin, type I cuticular Ha3-I [K07604]
  121169679: keratin, type I cuticular Ha3-I-like [K07604]
  121169761: keratin, type I cuticular Ha1 [K07604]
  121169779: keratin, type I cuticular Ha4 [K07604]
  KRT12 (121169827): (RefSeq) keratin, type I cytoskeletal 12 [K07604]
  KRT10 (121169849): (RefSeq) LOW QUALITY PROTEIN: keratin, type I cytoskeletal 10 [K07604]
  KRT23 (121169909): (RefSeq) keratin, type I cytoskeletal 23 [K07604]
  KRT39 (121169951): (RefSeq) keratin, type I cytoskeletal 39 [K07604]
  KRT40 (121170007): (RefSeq) keratin, type I cytoskeletal 40 [K07604]
  KRT25 (121170059): (RefSeq) keratin, type I cytoskeletal 25 [K07604]
  121170060: keratin, type I cytoskeletal 26-like [K07604]
  KRT28 (121170061): (RefSeq) keratin, type I cytoskeletal 28 [K07604]
  121170062: keratin, type I cytoskeletal 27 [K07604]
  121170083: keratin, type I cuticular Ha5 [K07604]
  KRT36 (121170084): (RefSeq) keratin, type I cuticular Ha6 [K07604]
  KRT20 (121170276): (RefSeq) LOW QUALITY PROTEIN: keratin, type I cytoskeletal 20 [K07604]
  KRT24 (121170370): (RefSeq) keratin, type I cytoskeletal 24 [K07604]
  121170379: keratin, type I cuticular Ha8-like [K07604]
  121170380: keratin, type I cuticular Ha8-like [K07604]
  121170381: keratin, type I cuticular Ha8-like [K07604]
  121170382: keratin, type I cuticular Ha2-like [K07604]
  121154774: keratin, type II microfibrillar, component 7C-like [K07605]
  121154783: keratin, type II cuticular Hb6-like [K07605]
  121154793: keratin, type II cuticular Hb5-like [K07605]
  KRT82 (121154798): (RefSeq) keratin, type II cuticular Hb2 [K07605]
  KRT77 (121154812): (RefSeq) keratin, type II cytoskeletal 1b [K07605]
  121154821: keratin, type II cytoskeletal 2 oral-like [K07605]
  KRT5 (121155905): (RefSeq) keratin, type II cytoskeletal 5 [K07605]
  121155910: keratin, type II cytoskeletal 6A-like [K07605]
  121160197: keratin, type II cytoskeletal 6A-like [K07605]
  121162043: keratin, type II cytoskeletal 7-like [K07605]
  KRT80 (121162045): (RefSeq) keratin, type II cytoskeletal 80 [K07605]
  121162048: keratin, type II cuticular Hb1-like [K07605]
  121162055: keratin, type II cuticular Hb6 [K07605]
  121162065: keratin, type II cuticular Hb1-like [K07605]
  121162072: keratin, type II cuticular Hb5 isoform X1 [K07605]
  KRT84 (121162085): (RefSeq) keratin, type II cuticular Hb4 [K07605]
  KRT75 (121162089): (RefSeq) keratin, type II cytoskeletal 75 isoform X1 [K07605]
  121162108: keratin, type II cytoskeletal 6A-like [K07605]
  121162116: keratin, type II cytoskeletal 71 [K07605]
  KRT74 (121162125): (RefSeq) keratin, type II cytoskeletal 74 [K07605]
  121162130: keratin, type II cytoskeletal 72-like [K07605]
  121162137: keratin, type II cytoskeletal 73-like isoform X1 [K07605]
  KRT2 (121162161): (RefSeq) keratin, type II cytoskeletal 2 epidermal [K07605]
  KRT1 (121162171): (RefSeq) keratin, type II cytoskeletal 1 [K07605]
  121162182: keratin, type II cytoskeletal 3 [K07605]
  KRT4 (121162193): (RefSeq) keratin, type II cytoskeletal 4 [K07605]
  KRT79 (121162202): (RefSeq) keratin, type II cytoskeletal 79 [K07605]
  KRT78 (121162203): (RefSeq) keratin, type II cytoskeletal 78 isoform X1 [K07605]
  KRT8 (121162213): (RefSeq) keratin, type II cytoskeletal 8 [K07605]
  121167219: keratin, type II cytoskeletal 7-like [K07605]
  121167220: keratin, type II cytoskeletal 80-like [K07605]
  121167223: keratin, type II cuticular Hb1 [K07605]
  121167224: keratin, type II cuticular Hb6 [K07605]
  121167225: keratin, type II cuticular Hb4-like [K07605]
  121167226: keratin, type II cuticular Hb5 isoform X1 [K07605]
  121167230: keratin, type II cuticular Hb1-like [K07605]
  121167238: keratin, type II cuticular Hb5-like [K07605]
  121167239: keratin, type II cuticular Hb6-like [K07605]
  121167240: keratin, type II microfibrillar, component 7C-like [K07605]
  ALOX12B (121169942): arachidonate 12-lipoxygenase (R-type) [K08021; EC 1.13.11.-]
  PRSS8 (121151508): prostasin [K08664; EC 3.4.21.-]
  ST14 (121164517): suppressor of tumorigenicity protein 14 [K08670; EC 3.4.21.109]
  EPHX2 (121146521): soluble epoxide hydrolase / lipid-phosphate phosphatase [K08726; EC 3.3.2.10, 3.1.3.76]
  SLC27A4 (121144745): solute carrier family 27 (fatty acid transporter), member 1/4 [K08745; EC 6.2.1.-]
  SLC27A1 (121163298): solute carrier family 27 (fatty acid transporter), member 1/4 [K08745; EC 6.2.1.-]
  JUP (121170246): junction plakoglobin [K10056]
  ELOVL4 (121158356): elongation of very long chain fatty acids protein 4 [K10249; EC 2.3.1.199]
  DSP (121159024): desmoplakin isoform X1 [K10381]
  DST (121158687): dystonin [K10382]
  EVPL (121162434): envoplakin [K10383]
  FLG (121168765): filaggrin [K10384]
  121168864: filaggrin [K10384]
  PPL (121151697): periplakin [K10386]
  PLEC (121163908): plectin [K10388]
  PPP2R3C (121148875): (RefSeq) serine/threonine-protein phosphatase 2A regulatory subunit B'' subunit gamma [K11583]
  121166478: serine/threonine-protein phosphatase 2A regulatory subunit B'' subunit beta-like isoform X1 [K11583]
  121168551: serine/threonine-protein phosphatase 2A regulatory subunit B'' subunit beta-like isoform X1 [K11583]
  PPP2R3A (121172546): (RefSeq) serine/threonine-protein phosphatase 2A regulatory subunit B'' subunit alpha isoform X1 [K11583]
  PPP2R5B (121150070): (RefSeq) serine/threonine-protein phosphatase 2A 56 kDa regulatory subunit beta isoform [K11584]
  PPP2R5C (121152853): (RefSeq) serine/threonine-protein phosphatase 2A 56 kDa regulatory subunit gamma isoform isoform X1 [K11584]
  PPP2R5E (121153052): (RefSeq) serine/threonine-protein phosphatase 2A 56 kDa regulatory subunit epsilon isoform isoform X1 [K11584]
  PPP2R5D (121158586): (RefSeq) serine/threonine-protein phosphatase 2A 56 kDa regulatory subunit delta isoform isoform X1 [K11584]
  PPP2R5A (121160029): (RefSeq) serine/threonine-protein phosphatase 2A 56 kDa regulatory subunit alpha isoform [K11584]
  PKP2 (121155486): plakophilin 2 [K12642]
  ABHD5 (121165632): abhydrolase domain-containing protein 5 [K13699; EC 2.3.1.51]
  COL7A1 (121165978): collagen type VII alpha [K16628]
  GBA2 (121144609): non-lysosomal glucosylceramidase [K17108; EC 3.2.1.45]
  S100A10 (121168511): (RefSeq) protein S100-A10 [K17274]
  TCHH (121168572): trichohyalin [K18626]
  ALOXE3 (121169832): hydroperoxy icosatetraenoate dehydratase/isomerase [K18684; EC 4.2.1.152, 5.4.4.7]
  S100A8 (121168639): protein S100-A8 [K21127]
  S100A9 (121168520): protein S100-A9 [K21128]
  EPHX3 (121163145): epoxide hydrolase 3 [K22368; EC 3.3.2.10]
  S100A6 (121168381): protein S100-A6 [K23764]
  S100A13 (121168547): protein S100-A11/13 [K23765]
  S100A11 (121168567): protein S100-A11/13 [K23765]
  121168631: protein S100-A12 [K23766]
  S100A16 (121168593): protein S100-A16 [K23768]
  TCHHL1 (121168763): trichohyalin-like protein 1 [K23769]
  SDR9C7 (121163092): short-chain dehydrogenase/reductase family 9C member 7 [K24425; EC 1.1.1.-]
  121166528: short-chain dehydrogenase/reductase family 9C member 7 [K24425; EC 1.1.1.-]
  ASPRV1 (121165319): retroviral-like aspartic protease 1 [K24552; EC 3.4.23.-]
  CERS3 (121148850): very-long-chain ceramide synthase / ultra-long-chain ceramide synthase [K24622; EC 2.3.1.297, 2.3.1.298]
  IVL (121168869): involucrin [K28330]
  KAZN (121161514): kazrin [K28344]
  PKP3 (121150215): plakophilin 3 [K28841]
